Protein homeostasis > protein quality control > plastidial Hsp70 chaperone system > nucleotide exchange factor (CGE)
Phyllostachys edulis, MapMan bin assignment (PLAZA 5.0)

Identifier: 19.1.4.3
Parent bin: Protein homeostasis > protein quality control > plastidial Hsp70 chaperone system

Genes assigned to this bin (4):
- PH02Gene36172
- PH02Gene25623
- PH02Gene43044
- PH02Gene48961
